Organism: Nocardiopsis flavescens. Proteins placed by automatic annotation (unreviewed entries).

Sub-pathway: L-seryl-tRNA(Sec) from L-serine and tRNA(Sec)
Step 1 of 1: serine--tRNA ligase (EC 6.1.1.11). Genes: serS (SAMN05421803_11837, A0A1M6RR70)
  tRNA(Ser) + L-serine + ATP = L-seryl-tRNA(Ser) + AMP + diphosphate + H(+) [RHEA:12292]
  tRNA(Sec) + L-serine + ATP = L-seryl-tRNA(Sec) + AMP + diphosphate + H(+) [RHEA:42580]

Pathway: selenocysteinyl-tRNA(Sec) biosynthesis (aminoacyl-trna biosynthesis) in Nocardiopsis flavescens.
